EMBL GEMs Clostridium chromiireducens DSM 23318: Transport
Organism: Clostridium chromiireducens DSM 23318
106 reactions and 151 genes.
The model file names no subsystems; reactions are grouped by the subsystem or pathway that their identifiers have in BiGG, VMH, KEGG or MetaCyc, so a group may be only a fragment of its pathway.

- H+ [extracellular space] + 2 Hydroxymethyl phenol [extracellular space] ⇌ H+ [cytosol] + 2 Hydroxymethyl phenol [cytosol]. 2  hydroxymethyl phenol transport inout via proton symport, no gene assigned.
- H+ [extracellular space] + 2-Phosphoglycolate [extracellular space] ⇌ 2-Phosphoglycolate [cytosol] + H+ [cytosol]. 2 Phosphoglycolate transport inout via proton symport, no gene assigned.
- 5-Methylthio-D-ribose [extracellular space] + H+ [extracellular space] ⇌ 5-Methylthio-D-ribose [cytosol] + H+ [cytosol]. 5 Methylthio D ribose transport inout via proton symport, no gene assigned.
- H+ [extracellular space] + 6-Phospho-D-gluconate [extracellular space] ⇌ 6-Phospho-D-gluconate [cytosol] + H+ [cytosol]. 6 Phospho D gluconate transport inout via proton symport, no gene assigned.
- L Arabinitol [extracellular space] ⇌ L Arabinitol [cytosol]. L arabinitol transport via passive diffusion, no gene assigned.
- ATP [cytosol] + H2O [cytosol] + L-Alanine [extracellular space] → ADP [cytosol] + L-Alanine [cytosol] + H+ [cytosol] + Phosphate [cytosol]. L-alanine transport via ABC system, encoded by WP_079442241.1 and WP_079442242.1 and WP_079442243.1 and WP_079442244.1 and WP_079442245.1.
- ATP [cytosol] + H2O [cytosol] + L-Arabinose [extracellular space] → ADP [cytosol] + L-Arabinose [cytosol] + H+ [cytosol] + Phosphate [cytosol]. L-arabinose transport via ABC system (EC 3.6.3.17), encoded by WP_079437697.1 or (WP_079441918.1 and WP_079441919.1 and WP_079441920.1).
- L-Arabinose [extracellular space] + H+ [extracellular space] ⇌ L-Arabinose [cytosol] + H+ [cytosol]. L-arabinose transport via proton symport, encoded by WP_079439590.1.
- Phosphoenolpyruvate [cytosol] + Arbutin [extracellular space] → Arbutin 6-phosphate [cytosol] + Pyruvate [cytosol]. Arbutin transport via PEPPyr PTS, encoded by WP_079437670.1 and WP_079438255.1 and WP_079438797.1.
- Beta-Alanine [extracellular space] + H+ [extracellular space] → Beta-Alanine [cytosol] + H+ [cytosol]. Beta Alanine transport in via proton symport, encoded by WP_079439377.1.
- R R 2 3 Butanediol [cytosol] ⇌ R R 2 3 Butanediol [extracellular space]. R R  butanediol transport, no gene assigned.
- ATP [cytosol] + Calcium [cytosol] + H2O [cytosol] → ADP [cytosol] + H+ [cytosol] + Phosphate [cytosol] + Calcium [extracellular space]. Calcium efflux  via ABC system (EC 3.6.3, 3.6.3.8), encoded by WP_079438714.1.
- Calcium [cytosol] + H+ [extracellular space] ⇌ H+ [cytosol] + Calcium [extracellular space]. Calcium transport inout via proton antiporter, encoded by WP_079441550.1.
- ATP [cytosol] + Cadmium [cytosol] + H2O [cytosol] → ADP [cytosol] + H+ [cytosol] + Phosphate [cytosol] + Cadmium [extracellular space]. Cadmium transport out via ABC system (EC 3.6.3.46), encoded by WP_079439236.1 or WP_079439548.1.
- Cadmium [cytosol] + H+ [extracellular space] + Potassium [extracellular space] → H+ [cytosol] + Potassium [cytosol] + Cadmium [extracellular space]. Cadminum transport out via antiport, encoded by WP_079438364.1.
- Phosphoenolpyruvate [cytosol] + Cellobiose [extracellular space] → Pyruvate [periplasm] + 6pgg c [cytosol]. Cellobiose transport via PEP:Pyr PTS, encoded by WP_079439383.1 and WP_079439418.1.
- ATP [cytosol] + H2O [cytosol] + Choline sulfate [extracellular space] → ADP [cytosol] + H+ [cytosol] + Phosphate [cytosol] + Choline sulfate [cytosol]. Choline sulfate transport in via ABC system, no gene assigned.
- Citrate [extracellular space] + H+ [extracellular space] + Nickel [extracellular space] → Citrate [cytosol] + H+ [cytosol] + Nickel [cytosol]. Citrate transport in via Ni complex, no gene assigned.
- ATP [cytosol] + H2O [cytosol] + Co2+ [extracellular space] → ADP [cytosol] + Co2+ [cytosol] + H+ [cytosol] + Phosphate [cytosol]. Cobalt transport via ABC system, encoded by (WP_079437656.1 and WP_079437657.1 and WP_079437658.1) or (WP_079441713.1 and WP_079441715.1 and WP_079441716.1).
- H+ [extracellular space] + Chromate [cytosol] → H+ [cytosol] + Chromate [extracellular space]. Chromate transport out via proton antiport, no gene assigned.
- ATP [cytosol] + Cu2+ [cytosol] + H2O [cytosol] → ADP [cytosol] + H+ [cytosol] + Phosphate [cytosol] + Cu2+ [extracellular space]. Copper export via ATPase (EC 3.6.3.4), encoded by WP_079438022.1.
- H+ [extracellular space] + Diacetyl [cytosol] → H+ [cytosol] + Diacetyl [extracellular space]. Diacetyl transport out via proton antiport, no gene assigned.
- D-Alanine [extracellular space] + H+ [extracellular space] ⇌ D-Alanine [cytosol] + H+ [cytosol]. D-alanine transport via proton symport, encoded by WP_079438178.1.
- Dodecanoate (n-C12:0) [periplasm] + H+ [periplasm] → Dodecanoate (n-C12:0) [cytosol] + H+ [cytosol]. Dodecanoate transport via proton symport, no gene assigned.
- H+ [extracellular space] + Dextrin [extracellular space] → H+ [cytosol] + Dextrin [cytosol]. Dextrin transport in via proton symport, no gene assigned.
- ATP [cytosol] + H2O [cytosol] + Cys-Gly [extracellular space] → ADP [cytosol] + Cys-Gly [cytosol] + H+ [cytosol] + Phosphate [cytosol]. Dipeptide transport via ABC system  cgly, encoded by WP_079438059.1 and WP_079438061.1 and WP_079438062.1 and WP_079438063.1.
- H+ [extracellular space] + D-Serine [extracellular space] ⇌ H+ [cytosol] + D-Serine [cytosol]. D-serine transport via proton symport, encoded by WP_079438178.1.
- Ethanolamine [extracellular space] + H+ [extracellular space] → Ethanolamine [cytosol] + H+ [cytosol]. Ethanolamine transport inout via proton symport, encoded by WP_079442281.1.
- ATP [cytosol] + H2O [cytosol] + Fe2+ [extracellular space] → ADP [cytosol] + Fe2+ [cytosol] + H+ [cytosol] + Phosphate [cytosol]. Iron (II) transport via ABC system, encoded by WP_079440166.1 or WP_079441343.1 or (WP_079440165.1 and WP_079440166.1) or (WP_079442457.1 and WP_079442458.1).
- Formate [extracellular space] + H+ [extracellular space] → Formate [cytosol] + H+ [cytosol]. Formate transport in via proton symport, encoded by WP_079437720.1.
- Phosphoenolpyruvate [cytosol] + D-Fructose [extracellular space] → D-Fructose 1-phosphate [cytosol] + Pyruvate [cytosol]. D-fructose transport via PEP:Pyr PTS, encoded by WP_079441589.1 or (WP_079437670.1 and WP_079437908.1 and WP_079438255.1).
- ATP [cytosol] + H2O [cytosol] + D-Galactose [extracellular space] → ADP [cytosol] + D-Galactose [cytosol] + H+ [cytosol] + Phosphate [cytosol]. D-galactose transport via ABC system (EC 3.6.3.17), encoded by WP_079440996.1 or (WP_079440365.1 and WP_079440369.1 and WP_079440370.1).
- D-Galactose [extracellular space] + H+ [extracellular space] → D-Galactose [cytosol] + H+ [cytosol]. D galactose transport in via proton symport, encoded by WP_079440027.1.
- Phosphoenolpyruvate [cytosol] + Galactitol [extracellular space] → Galactitol 1-phosphate [cytosol] + Pyruvate [cytosol]. Galactitol transport via PEP:Pyr PTS, encoded by WP_079441763.1 and WP_079441764.1 and WP_079441765.1.
- Phosphoenolpyruvate [cytosol] + D-Glucosamine [extracellular space] → D-Glucosamine 6-phosphate [cytosol] + Pyruvate [cytosol]. D-glucosamine transport via PEP:Pyr PTS, encoded by WP_079437670.1 and WP_079438193.1 and WP_079438255.1.
- ATP [cytosol] + H2O [cytosol] + D-Glucose [extracellular space] → ADP [cytosol] + D-Glucose [cytosol] + H+ [cytosol] + Phosphate [cytosol]. D-glucose transport via ABC system (EC 3.6.3.17), encoded by WP_079437776.1 and WP_079437777.1 and WP_079441089.1.
- Phosphoenolpyruvate [cytosol] + D-Glucose [extracellular space] → D-Glucose 6-phosphate [cytosol] + Pyruvate [cytosol]. D-glucose transport via PEP:Pyr PTS, encoded by (WP_079439381.1 and WP_079442075.1) or (WP_079437670.1 and WP_079438255.1 and WP_079442075.1).
- ATP [cytosol] + H2O [cytosol] + L-Glutamine [extracellular space] → ADP [cytosol] + L-Glutamine [cytosol] + H+ [cytosol] + Phosphate [cytosol]. L-glutamine transport via ABC system (EC 3.6.3.21), encoded by (WP_079438490.1 and WP_079439755.1 and WP_079440321.1) or (WP_079438491.1 and WP_079439757.1 and WP_079440320.1) or (WP_079438045.1 and WP_079440187.1 and WP_079440188.1 and WP_079440189.1) or (WP_079439248.1 and WP_079439249.1 and WP_079439250.1 and WP_079439251.1).
- ATP [cytosol] + H2O [cytosol] + L-Glutamate [extracellular space] → ADP [cytosol] + L-Glutamate [cytosol] + H+ [cytosol] + Phosphate [cytosol]. L-glutamate transport via ABC system (EC 3.6.3.21), encoded by WP_079438044.1 and WP_079438045.1.
- L-Glutamate [extracellular space] + H+ [extracellular space] ⇌ L-Glutamate [cytosol] + H+ [cytosol]. L glutamate transport via proton symport  reversible, encoded by WP_079440499.1.
- ATP [cytosol] + H2O [cytosol] + Beta-1,3/1,4-glucan (Barley, n=6, Glc beta1->3,4 Glc) [extracellular space] → ADP [cytosol] + H+ [cytosol] + Phosphate [cytosol] + Beta-1,3/1,4-glucan (Barley, n=6, Glc beta1->3,4 Glc) [cytosol]. Glucan transport via ATP transporter, no gene assigned.
- ATP [cytosol] + H2O [cytosol] + Beta-1,3/1,4-glucan (Barley, n=4, Glc beta1->3,4 Glc) [extracellular space] → ADP [cytosol] + H+ [cytosol] + Phosphate [cytosol] + Beta-1,3/1,4-glucan (Barley, n=4, Glc beta1->3,4 Glc) [cytosol]. Glucan transport via ATP transporter, no gene assigned.
- L-Glutamate [extracellular space] + Sodium [extracellular space] → L-Glutamate [cytosol] + Sodium [cytosol]. Na+/glutamate symport, encoded by WP_079440314.1 or WP_079440499.1.
- Glycine betaine [extracellular space] + H+ [extracellular space] ⇌ Glycine betaine [cytosol] + H+ [cytosol]. Glycine betaine transport via proton symport, reversible, no gene assigned.
- ATP [cytosol] + H2O [cytosol] + Glycerol 3-phosphate [extracellular space] → ADP [cytosol] + Glycerol 3-phosphate [cytosol] + H+ [cytosol] + Phosphate [cytosol]. Sn-Glycerol 3-phosphate transport via ABC system (EC 3.6.3.20), encoded by WP_079441091.1 and WP_079441092.1 and WP_079441093.1.
- Glycerol [extracellular space] → Glycerol [cytosol]. Glycerol transport via uniport (facilitated diffusion), encoded by WP_079440105.1.
- H+ [periplasm] + Hexadecanoate (n-C16:0) [periplasm] → H+ [cytosol] + Hexadecanoate (n-C16:0) [cytosol]. Hexadecanoate transport via proton symport, no gene assigned.
- H+ [extracellular space] + L-Histidine [extracellular space] ⇌ H+ [cytosol] + L-Histidine [cytosol]. L histidine reversible transport via proton symport, encoded by WP_079439377.1 or WP_079441735.1.
- H+ [extracellular space] + Hydroquinone [extracellular space] ⇌ H+ [cytosol] + Hydroquinone [cytosol]. Hydroquinone transport inout via proton symport, no gene assigned.
- Indole 3 acetaldehyde [cytosol] ⇌ Indole 3 acetaldehyde [extracellular space]. Indoleacetaldehyde transport  extracellular, no gene assigned.
- ATP [cytosol] + H2O [cytosol] + L-Isoleucine [extracellular space] → ADP [cytosol] + H+ [cytosol] + L-Isoleucine [cytosol] + Phosphate [cytosol]. L-isoleucine transport via ABC system, encoded by WP_079442241.1 and WP_079442242.1 and WP_079442243.1 and WP_079442244.1 and WP_079442245.1.
- H+ [extracellular space] + L-Isoleucine [extracellular space] ⇌ H+ [cytosol] + L-Isoleucine [cytosol]. L isoleucine reversible transport via proton symport, encoded by WP_079438222.1.
- ATP [cytosol] + H2O [cytosol] + Potassium [extracellular space] → ADP [cytosol] + H+ [cytosol] + Potassium [cytosol] + Phosphate [cytosol]. Potassium ABC transporter (EC 3.6.3.12), encoded by WP_079440590.1 and WP_079440591.1 and WP_079440592.1.
- ATP [cytosol] + H2O [cytosol] + Lactose [extracellular space] → ADP [cytosol] + H+ [cytosol] + Lactose [cytosol] + Phosphate [cytosol]. Lactose transport via ABC system (import), encoded by WP_017209431.1 and WP_079441157.1 and WP_079441159.1.
- ATP [cytosol] + H2O [cytosol] + L-Leucine [extracellular space] → ADP [cytosol] + H+ [cytosol] + L-Leucine [cytosol] + Phosphate [cytosol]. L-leucine transport via ABC system, encoded by WP_079442241.1 and WP_079442242.1 and WP_079442243.1 and WP_079442244.1 and WP_079442245.1.
- H+ [extracellular space] + L-Leucine [extracellular space] ⇌ H+ [cytosol] + L-Leucine [cytosol]. L leucine reversible transport via proton symport, encoded by WP_079438222.1.
- ATP [cytosol] + H2O [cytosol] + Laminaribiose [extracellular space] → ADP [cytosol] + H+ [cytosol] + Phosphate [cytosol] + Laminaribiose [cytosol]. Laminoribiose transport via ABC-transporter, no gene assigned.
- L-Lysine [cytosol] + H+ [extracellular space] → H+ [cytosol] + L-Lysine [extracellular space]. L lysine transport out via proton antiport reversible, encoded by WP_079440159.1.
- L-Lactate [cytosol] + Sodium [cytosol] + 2 H+ [extracellular space] + L-Malate [extracellular space] → 2 H+ [cytosol] + L-Malate [cytosol] + L-Lactate [extracellular space] + Sodium [extracellular space]. Malate HNa lactate antiporter, encoded by WP_079438359.1.
- ATP [cytosol] + H2O [cytosol] + Maltose [extracellular space] → ADP [cytosol] + H+ [cytosol] + Maltose [cytosol] + Phosphate [cytosol]. Maltose transport via ABC system (EC 3.6.3.19), encoded by (WP_079437776.1 and WP_079437777.1 and WP_079441089.1) or (WP_079440339.1 and WP_079440340.1 and WP_079440608.1).
- ATP [cytosol] + H2O [cytosol] + Maltoheptaose [extracellular space] → ADP [cytosol] + H+ [cytosol] + Maltoheptaose [cytosol] + Phosphate [cytosol]. MALTHPabc, encoded by WP_079437776.1 and WP_079437777.1 and WP_079441089.1.
- Phosphoenolpyruvate [cytosol] + Maltose [extracellular space] → Maltose 6'-phosphate [cytosol] + Pyruvate [cytosol]. Maltose transport via PEP:Pyr PTS, encoded by WP_079437670.1 and WP_079438255.1 and WP_079439348.1.
- Phosphoenolpyruvate [cytosol] + D-Mannose [extracellular space] → D-Mannose 6-phosphate [cytosol] + Pyruvate [cytosol]. D-mannose transport via PEP:Pyr PTS, encoded by WP_079439979.1.
- ATP [cytosol] + H2O [cytosol] + L-Methionine [extracellular space] → ADP [cytosol] + H+ [cytosol] + L-Methionine [cytosol] + Phosphate [cytosol]. L-methionine transport via ABC system, encoded by WP_079438957.1 and WP_079439264.1 and WP_079439943.1.
- ATP [cytosol] + H2O [cytosol] + L Methionine S oxide [extracellular space] → ADP [cytosol] + H+ [cytosol] + Phosphate [cytosol] + L Methionine S oxide [cytosol]. L methionine S oxide transport via ABC system, encoded by WP_079438957.1 and WP_079439264.1 and WP_079439943.1.
- ATP [cytosol] + H2O [cytosol] + L methionine R oxide [extracellular space] → ADP [cytosol] + H+ [cytosol] + Phosphate [cytosol] + L methionine R oxide [cytosol]. L methionine R oxide transport via ABC system, encoded by WP_079438957.1 and WP_079439264.1 and WP_079439943.1.
- ATP [cytosol] + H2O [cytosol] + Magnesium [extracellular space] → ADP [cytosol] + H+ [cytosol] + Magnesium [cytosol] + Phosphate [cytosol]. Magnesium transport via ABC system (EC 3.6.3.2), encoded by WP_079442039.1.
- Magnesium [extracellular space] → Magnesium [cytosol]. Magnesium transport in/out via permease (no H+), encoded by WP_079439992.1 or WP_079441551.1 or WP_079442006.1.
- Phosphoenolpyruvate [cytosol] + D-Mannitol [extracellular space] → D-Mannitol 1-phosphate [cytosol] + Pyruvate [cytosol]. Mannitol transport via PEP:Pyr PTS, encoded by WP_079437670.1 and WP_079437710.1 and WP_079438255.1.
- H+ [extracellular space] + Mn2+ [extracellular space] → H+ [cytosol] + Mn2+ [cytosol]. Manganese transport in via proton symport, encoded by WP_079438365.1 or WP_079441216.1 or WP_079442007.1.
- ATP [cytosol] + H2O [cytosol] + Molybdate [extracellular space] → ADP [cytosol] + H+ [cytosol] + Molybdate [cytosol] + Phosphate [cytosol]. Molybdate transport via ABC system (EC 3.6.3.29), encoded by (WP_079442443.1 and WP_079442444.1 and WP_079442445.1) or (WP_079441744.1 and WP_079442443.1 and WP_079442444.1 and WP_079442445.1).
- ATP [cytosol] + H2O [cytosol] + Methanesulfonate [extracellular space] → ADP [cytosol] + H+ [cytosol] + Methanesulfonate [cytosol] + Phosphate [cytosol]. Methanesulfonate transport via ABC system, encoded by WP_079440944.1 and WP_079440945.1 and WP_079440946.1.
- Sodium [cytosol] + 2 H+ [extracellular space] → 2 H+ [cytosol] + Sodium [extracellular space]. Sodium proton antiporter (H:NA is 2), encoded by WP_079441615.1.
- H+ [extracellular space] + Nitrite [extracellular space] ⇌ H+ [cytosol] + Nitrite [cytosol]. Nitrite transport in via proton symport, reversible, encoded by WP_079439313.1.
- H+ [periplasm] + Undecaprenyl diphosphate galactose-rhamnose-mannose-abequose-acetyl [cytosol] → H+ [cytosol] + Undecaprenyl diphosphate galactose-rhamnose-mannose-abequose-acetyl [periplasm]. O-antigen unit (O5) translocase, no gene assigned.
- Undecaprenyl diphosphate galactose-rhamnose-mannose-abequose-acetyl [periplasm] → Undecaprenyl diphosphate galactose-rhamnose-mannose-abequose-acetyl [extracellular space]. O-antigen unit (O5) translocase, no gene assigned.
- H+ [periplasm] + Octadecanoate (n-C18:0) [periplasm] → H+ [cytosol] + Octadecanoate (n-C18:0) [cytosol]. Octadecanoate transport via proton symport, no gene assigned.
- H+ [periplasm] + Octadecenoate (n-C18:1) [periplasm] → H+ [cytosol] + Octadecenoate (n-C18:1) [cytosol]. Octadecenoate transport via proton symport, no gene assigned.
- H+ [extracellular space] + L-Phenylalanine [extracellular space] ⇌ H+ [cytosol] + L-Phenylalanine [cytosol]. L phenylalanine reversible transport via proton symport, encoded by WP_079439377.1.
- ATP [cytosol] + H2O [cytosol] + Phosphate [extracellular space] → ADP [cytosol] + H+ [cytosol] + 2 Phosphate [cytosol]. Phosphate transport via ABC system (EC 3.6.3.27), encoded by WP_079439872.1.
- ATP [cytosol] + H2O [cytosol] + Putrescine [extracellular space] → ADP [cytosol] + H+ [cytosol] + Phosphate [cytosol] + Putrescine [cytosol]. Putrescine transport via ABC system (EC 3.6.3.31), encoded by WP_079438069.1 and WP_079438070.1 and WP_079438071.1 and WP_079438072.1.
- ATP [cytosol] + H2O [cytosol] + D-Ribose [extracellular space] → ADP [cytosol] + H+ [cytosol] + Phosphate [cytosol] + D-Ribose [cytosol]. D-ribose transport via ABC system (EC 3.6.3.17), encoded by (WP_079437776.1 and WP_079437777.1 and WP_079441089.1) or (WP_079438102.1 and WP_079438103.1 and WP_079441600.1) or (WP_079441601.1 and WP_079441602.1 and WP_079441603.1 and WP_079441604.1).
- H+ [extracellular space] + Riboflavin [extracellular space] → H+ [cytosol] + Riboflavin [cytosol]. Riboflavin transport in via proton symport, encoded by WP_079442122.1.
- 3 H+ [cytosol] + NAD+ [cytosol] + Ferredoxin (reduced form 4:2) [cytosol] → NADH [cytosol] + 2 H+ [extracellular space] + Ferredoxin (oxidized form 4:2) [cytosol]. Ferredoxin:NAD oxidoreductase ( 2 protons traslocation), encoded by WP_079441465.1 and WP_079441466.1 and WP_079441467.1 and WP_079441468.1 and WP_079441469.1 and WP_079441478.1.
- Phosphoenolpyruvate [cytosol] + Salicin [extracellular space] → Pyruvate [cytosol] + Salicin 6-phosphate [cytosol]. Salicin transport via PEP:Pyr PTS, encoded by WP_079437670.1 and WP_079438255.1 and WP_079438797.1.
- H+ [extracellular space] + L-Serine [extracellular space] ⇌ H+ [cytosol] + L-Serine [cytosol]. L serine reversible transport via proton symport, encoded by WP_079438178.1.
- H+ [extracellular space] + Sulfate [extracellular space] → H+ [cytosol] + Sulfate [cytosol]. Sulfate transport in via proton symport, encoded by WP_079438145.1 or WP_079439942.1.
- ATP [cytosol] + H2O [cytosol] + Spermidine [extracellular space] → ADP [cytosol] + H+ [cytosol] + Phosphate [cytosol] + Spermidine [cytosol]. Spermidine transport via ABC system (EC 3.6.3.31), encoded by WP_079438069.1 and WP_079438070.1 and WP_079438071.1 and WP_079438072.1.
- Sulfur [extracellular space] ⇌ Sulfur [cytosol]. Sulfur diffusion, spontaneous (no gene).
- ATP [cytosol] + H2O [cytosol] + Taurine [extracellular space] → ADP [cytosol] + H+ [cytosol] + Phosphate [cytosol] + Taurine [cytosol]. Taurine transport via ABC system (EC 3.6.3.36), encoded by (WP_079438477.1 and WP_079438478.1 and WP_079438479.1) or (WP_079440419.1 and WP_079440778.1 and WP_079440940.1) or (WP_079440944.1 and WP_079440945.1 and WP_079440946.1).
- ATP [cytosol] + H2O [cytosol] + Trehalose [extracellular space] → ADP [cytosol] + H+ [cytosol] + Phosphate [cytosol] + Trehalose [cytosol]. Trehalose  transport via ABC system, encoded by WP_079437776.1 and WP_079437777.1 and WP_079441089.1.
- Phosphoenolpyruvate [cytosol] + Trehalose [extracellular space] → Pyruvate [cytosol] + Alpha,alpha'-Trehalose 6-phosphate [cytosol]. Trehalose transport via PEP:Pyr PTS (EC 2.7.1.69), encoded by WP_079437670.1 and WP_079438114.1 and WP_079438255.1.
- H+ [extracellular space] + L-Tryptophan [extracellular space] ⇌ H+ [cytosol] + L-Tryptophan [cytosol]. L tryptophan reversible transport via proton symport, encoded by WP_079439377.1 or WP_079441678.1.
- H+ [periplasm] + Tetradecanoate (n-C14:0) [periplasm] → H+ [cytosol] + Tetradecanoate (n-C14:0) [cytosol]. Tetradecanoate transport via proton symport, no gene assigned.
- H+ [extracellular space] + L-Tyrosine [extracellular space] ⇌ H+ [cytosol] + L-Tyrosine [cytosol]. L tyrosine reversible transport via proton symport, encoded by WP_079439377.1.
- H+ [extracellular space] + Uracil [extracellular space] → H+ [cytosol] + Uracil [cytosol]. Uracil transport in via proton symport, encoded by WP_079439512.1.
- ATP [cytosol] + H2O [cytosol] + L-Valine [extracellular space] → ADP [cytosol] + H+ [cytosol] + Phosphate [cytosol] + L-Valine [cytosol]. L-valine transport via ABC system, encoded by WP_079442241.1 and WP_079442242.1 and WP_079442243.1 and WP_079442244.1 and WP_079442245.1.
- H+ [extracellular space] + L-Valine [extracellular space] ⇌ H+ [cytosol] + L-Valine [cytosol]. L valine reversible transport via proton symport, encoded by WP_079438222.1.
- H+ [extracellular space] + Xanthine [extracellular space] → H+ [cytosol] + Xanthine [cytosol]. Xanthine transport in via proton symport, encoded by WP_079439674.1.
- ATP [cytosol] + H2O [cytosol] + Xylotriose [extracellular space] → ADP [cytosol] + H+ [cytosol] + Phosphate [cytosol] + Xylotriose [cytosol]. Xylotriose ABC transport, no gene assigned.
- ATP [cytosol] + H2O [cytosol] + D-Xylose [extracellular space] → ADP [cytosol] + H+ [cytosol] + Phosphate [cytosol] + D-Xylose [cytosol]. D-xylose transport via ABC system, encoded by (WP_079437776.1 and WP_079437777.1 and WP_079441089.1) or (WP_079441638.1 and WP_079441639.1 and WP_079441640.1).
- ATP [cytosol] + H2O [cytosol] + Xylan (4 backbone units, 1 glcur side chain) [extracellular space] → ADP [cytosol] + H+ [cytosol] + Phosphate [cytosol] + Xylan (4 backbone units, 1 glcur side chain) [cytosol]. Oligo-xylan ABC transport, no gene assigned.
- ATP [cytosol] + H2O [cytosol] + Xylobiose [extracellular space] → ADP [cytosol] + H+ [cytosol] + Phosphate [cytosol] + Xylobiose [cytosol]. Xylobiose ABC transport, no gene assigned.
- H+ [extracellular space] + D-Xylose [extracellular space] → H+ [cytosol] + D-Xylose [cytosol]. D-xylose transport in via proton symport, encoded by WP_079438875.1.
- Zinc [cytosol] + H+ [extracellular space] + Potassium [extracellular space] → H+ [cytosol] + Potassium [cytosol] + Zinc [extracellular space]. Zinc transport out via antiport, encoded by WP_079438364.1.
- ATP [cytosol] + H2O [cytosol] + Zinc [extracellular space] → ADP [cytosol] + H+ [cytosol] + Phosphate [cytosol] + Zinc [cytosol]. Zinc transport via ABC system (EC 3.6.3.5), encoded by (WP_079439556.1 and WP_079440304.1 and WP_079440305.1) or (WP_079439867.1 and WP_079440304.1 and WP_079440305.1).